Pathway: TNF signaling pathway - Bos mutus (wild yak)
KEGG pathway bom04668
Organism: Bos mutus (wild yak) (Eukaryotes > Animals > Mammals > Artiodactyla)
Genes are placed on KEGG's reference pathway by orthology. The organism may not use every step.
Class: Environmental Information Processing > Signal transduction

Tumor necrosis factor (TNF), as a critical cytokine, can induce a wide range of intracellular signal pathways including apoptosis and cell survival as well as inflammation and immunity. Activated TNF is assembled to a homotrimer and binds to its receptors (TNFR1, TNFR2) resulting in the trimerization of TNFR1 or TNFR2. TNFR1 is expressed by nearly all cells and is the major receptor for TNF (also called TNF-alpha). In contrast, TNFR2 is expressed in limited cells such as CD4 and CD8 T lymphocytes, endothelial cells, microglia, oligodendrocytes, neuron subtypes, cardiac myocytes, thymocytes and human mesenchymal stem cells. It is the receptor for both TNF and LTA (also called TNF-beta). Upon binding of the ligand, TNFR mediates the association of some adaptor proteins such as TRADD or TRAF2, which in turn initiate recruitment of signal transducers. TNFR1 signaling induces activation of many genes, primarily controlled by two distinct pathways, NF-kappa B pathway and the MAPK cascade, or apoptosis and necroptosis. TNFR2 signaling activates NF-kappa B pathway including PI3K-dependent NF-kappa B pathway and JNK pathway leading to survival.

[Interactions and regulation (reference wiring, genes placed by orthology)]
* TNF activates TNFRSF1A.
* TNFRSF1A activates TRADD.
* TNFRSF1A dissociates from BAG4.
* TRAF2/TRAF5 activates MAP3K7, MAP3K14 and BIRC3/BIRC2.
* BIRC3/BIRC2 ubiquitinates RIPK1.
* RIPK1 activates IKBKG.
* MAP3K7 phosphorylates MAP2K4/MAP2K7, MAP2K3/MAP2K6 and IKBKB.
* MAP2K3/MAP2K6 phosphorylates MAPK13 group (MAPK13, MAPK14, MAPK12, MAPK11).
* MAPK13 group activates CEBPB.
* MAPK13 group acts indirectly on RPS6KA5/RPS6KA4.
* RPS6KA5/RPS6KA4 activates CREB1 group (CREB1, CREB3L2, CREB3L1, CREB3L3, CREB3, CREB3L4, ATF2, ATF4, CREB5, ATF6B).
* MAP2K4/MAP2K7 phosphorylates MAPK9/MAPK10/MAPK8.
* MAPK9/MAPK10/MAPK8 acts indirectly on JUN/FOS.
* MAPK9/MAPK10/MAPK8 activates ITCH by phosphorylation.
* ITCH inhibits CFLAR.
* CFLAR inhibits CASP8.
* CASP8 activates CASP7 and CASP3.
* IKBKB phosphorylates NFKBIA.
* NFKBIA dissociates from RELA/NFKB1.
* RELA/NFKB1 induces expression of CFLAR.
* MAP3K14 phosphorylates CHUK.
* MAP3K5 activates MAP2K4/MAP2K7.
* MAP3K8 activates MAP2K4/MAP2K7.
* MAP3K8 phosphorylates MAP2K1.
* MAP2K1 phosphorylates MAPK3/MAPK1.
* MAPK3/MAPK1 acts indirectly on RPS6KA5/RPS6KA4.
* ADAM17 binds RHBDF1/RHBDF2.
* RHBDF1/RHBDF2 binds FRMD8.
* RIPK1 binds RIPK3.
* RIPK3 phosphorylates MLKL.
* MLKL activates PGAM5.
* RIPK1 activates FADD by phosphorylation.
* FADD activates CASP8.
* PGAM5 activates DNM1L by dephosphorylation.
* TNF/LTA activates TNFRSF1B.
* TNFRSF1B activates TRAF2 and DAB2IP.
* TNFRSF1B indirectly activates IRF1.
* TRAF2 activates PIK3CD group (PIK3CD, PIK3CA, PIK3CB, PIK3R1, PIK3R3, PIK3R2), MAP3K14 and BIRC3/BIRC2.
* MAP3K14 phosphorylates IKBKG/IKBKB/CHUK.
* IKBKG/IKBKB/CHUK phosphorylates NFKBIA.
* PIK3CD group acts indirectly on AKT3/AKT1 (phosphorylation).
* BIRC3/BIRC2 activates RIPK1.
* RIPK1 activates MAP2K3.
* MAP2K3 phosphorylates MAPK13 group.
* DAB2IP acts indirectly on MAPK9/MAPK10/MAPK8.
* MAPK9/MAPK10/MAPK8 phosphorylates JUN.
* IRF1 induces expression of 102280497 [IFNB] group (102280497 [IFNB], 102281065 [IFNB], 102282466 [IFNB], 102284581 [IFNB]).

[Genes]
* CXCL10 (102264358): C-X-C motif chemokine 10 [K12671]
* CCL20 (102264450): C-C motif chemokine 20 isoform X2 [K14625]
* CREB3L2 (102264680): cyclic AMP-responsive element-binding protein 3-like protein 2 isoform X2 [K09048]
* MAP3K7 (102264816): mitogen-activated protein kinase kinase kinase 7 isoform X1 [K04427; EC 2.7.11.25]
* DAB2IP (102264909): disabled homolog 2-interacting protein isoform X1 [K19901]
* CCL5 (102264969): C-C motif chemokine 5 [K12499]
* TAB3 (102265057): TGF-beta-activated kinase 1 and MAP3K7-binding protein 3 isoform X1 [K12793]
* CYLD (102265067): ubiquitin carboxyl-terminal hydrolase CYLD isoform X1 [K08601; EC 3.4.19.12]
* TNFRSF1B (102265200): tumor necrosis factor receptor superfamily member 1B [K05141]
* NOD2 (102265346): nucleotide-binding oligomerization domain-containing protein 2 [K10165]
* AKT3 (102265427): RAC-gamma serine/threonine-protein kinase isoform X1 [K04456; EC 2.7.11.1]
* TRAF5 (102266053): TNF receptor-associated factor 5 [K09849]
* ITCH (102266581): E3 ubiquitin-protein ligase Itchy homolog isoform X1 [K05632; EC 2.3.2.26]
* TNFAIP3 (102266726): tumor necrosis factor alpha-induced protein 3 [K11859; EC 3.4.19.12]
* TAB1 (102266863): TGF-beta-activated kinase 1 and MAP3K7-binding protein 1 isoform X1 [K04403]
* PIK3R1 (102266922): phosphatidylinositol 3-kinase regulatory subunit alpha isoform X1 [K02649]
* MAPK9 (102266960): mitogen-activated protein kinase 9 isoform X1 [K04440; EC 2.7.11.24]
* ATF4 (102267423): cyclic AMP-dependent transcription factor ATF-4 [K04374]
* MAP2K3 (102267773): dual specificity mitogen-activated protein kinase kinase 3 [K04432; EC 2.7.12.2]
* JUN (102267895): transcription factor Jun [K04448]
* CREB3L1 (102268154): cyclic AMP-responsive element-binding protein 3-like protein 1 [K09048]
* MAP3K14 (102268339): mitogen-activated protein kinase kinase kinase 14 isoform X1 [K04466; EC 2.7.11.25]
* RELA (102268417): transcription factor p65 [K04735]
* DNM1L (102268620): dynamin-1-like protein isoform X1 [K17065; EC 3.6.5.5]
* 102268679: C-X-C motif chemokine 6 [K05506]
* 102269246: growth-regulated protein homolog gamma isoform X2 [K05505]
* MLKL (102269257): mixed lineage kinase domain-like protein isoform X1 [K08849; EC 2.7.11.1]
* CXCL2 (102269530): C-X-C motif chemokine 2 [K05505]
* CSF1 (102269710): macrophage colony-stimulating factor 1 isoform X1 [K05453]
* BAG4 (102269726): BAG family molecular chaperone regulator 4 [K09558]
* RHBDF1 (102269769): inactive rhomboid protein 1 isoform X1 [K27588]
* BIRC3 (102269806): baculoviral IAP repeat-containing protein 3 [K16060]
* CX3CL1 (102270401): fractalkine isoform X1 [K05508]
* MAPK13 (102271030): mitogen-activated protein kinase 13 isoform X1 [K04441; EC 2.7.11.24]
* PTGS2 (102271174): prostaglandin G/H synthase 2 [K11987; EC 1.14.99.1]
* MAPK14 (102271320): mitogen-activated protein kinase 14 isoform X1 [K04441; EC 2.7.11.24]
* CASP7 (102271384): caspase-7 [K04397; EC 3.4.22.60]
* LIF (102271576): leukemia inhibitory factor [K05419]
* 102271913: C-C motif chemokine 2 [K14624]
* FADD (102271962): FAS-associated death domain protein [K02373]
* 102271974: growth-regulated protein homolog beta [K05505]
* CREB3L3 (102271999): cyclic AMP-responsive element-binding protein 3-like protein 3 isoform X1 [K09048]
* MAPK3 (102272368): mitogen-activated protein kinase 3 [K04371; EC 2.7.11.24]
* VCAM1 (102272413): LOW QUALITY PROTEIN: vascular cell adhesion protein 1 [K06527]
* MAPK10 (102272421): mitogen-activated protein kinase 10 [K04440; EC 2.7.11.24]
* CASP8 (102272602): caspase-8 [K04398; EC 3.4.22.61]
* MAP2K7 (102272638): dual specificity mitogen-activated protein kinase kinase 7 isoform X1 [K04431; EC 2.7.12.2]
* SELE (102272886): E-selectin [K06494]
* MAP2K6 (102272962): dual specificity mitogen-activated protein kinase kinase 6 isoform X3 [K04433; EC 2.7.12.2]
* JUNB (102272965): transcription factor JunB [K09028]
* EDN1 (102272983): endothelin-1 [K16366]
* SOCS3 (102273017): suppressor of cytokine signaling 3 [K04696]
* TRADD (102273045): tumor necrosis factor receptor type 1-associated DEATH domain protein [K03171]
* MMP9 (102273141): matrix metalloproteinase-9 [K01403; EC 3.4.24.35]
* IRF1 (102273190): interferon regulatory factor 1 [K09444]
* FAS (102273906): tumor necrosis factor receptor superfamily member 6 isoform X1 [K04390]
* RPS6KA4 (102274085): ribosomal protein S6 kinase alpha-4 [K16510; EC 2.7.11.1]
* PIK3CD (102274461): phosphatidylinositol 4,5-bisphosphate 3-kinase catalytic subunit delta isoform isoform X1 [K00922; EC 2.7.1.153]
* PIK3CA (102274553): phosphatidylinositol 4,5-bisphosphate 3-kinase catalytic subunit alpha isoform [K00922; EC 2.7.1.153]
* BCL3 (102274878): B-cell lymphoma 3 protein [K09258]
* FOS (102275053): protein c-Fos [K04379]
* XIAP (102275096): E3 ubiquitin-protein ligase XIAP [K04725; EC 2.3.2.27]
* CREB5 (102275204): cyclic AMP-responsive element-binding protein 5 isoform X1 [K09047]
* TRAF2 (102275265): TNF receptor-associated factor 2 [K03173; EC 2.3.2.27]
* NFKBIA (102275402): NF-kappa-B inhibitor alpha [K04734]
* CSF2 (102275474): granulocyte-macrophage colony-stimulating factor [K05427]
* VEGFD (102276010): vascular endothelial growth factor D isoform X1 [K05449]
* TRAF3 (102276392): TNF receptor-associated factor 3 [K03174]
* IL15 (102276455): interleukin-15 [K05433]
* MAP3K5 (102276849): LOW QUALITY PROTEIN: mitogen-activated protein kinase kinase kinase 5 [K04426; EC 2.7.11.25]
* CREB3 (102277321): cyclic AMP-responsive element-binding protein 3 [K09048]
* PIK3CB (102277548): phosphatidylinositol 4,5-bisphosphate 3-kinase catalytic subunit beta isoform [K00922; EC 2.7.1.153]
* LTA (102277623): lymphotoxin-alpha [K05468]
* TNF (102277911): tumor necrosis factor isoform X1 [K03156]
* MAPK8 (102277976): mitogen-activated protein kinase 8 isoform X1 [K04440; EC 2.7.11.24]
* TAB2 (102278516): TGF-beta-activated kinase 1 and MAP3K7-binding protein 2 isoform X1 [K04404]
* MAP3K8 (102278856): mitogen-activated protein kinase kinase kinase 8 [K04415; EC 2.7.11.25]
* ADAM17 (102279111): LOW QUALITY PROTEIN: disintegrin and metalloproteinase domain-containing protein 17 [K06059; EC 3.4.24.86]
* IL18R1 (102279581): interleukin-18 receptor 1 isoform X1 [K05173]
* RIPK1 (102279783): receptor-interacting serine/threonine-protein kinase 1 [K02861; EC 2.7.11.1]
* PGAM5 (102279814): serine/threonine-protein phosphatase PGAM5, mitochondrial isoform X1 [K15637; EC 3.1.3.16]
* RHBDF2 (102280073): inactive rhomboid protein 2 isoform X1 [K27588]
* PIK3R3 (102280296): phosphatidylinositol 3-kinase regulatory subunit gamma isoform X1 [K02649]
* 102280497: interferon beta-3 [K05415]
* MAP2K1 (102280670): dual specificity mitogen-activated protein kinase kinase 1 isoform X1 [K04368; EC 2.7.12.2]
* FRMD8 (102280772): FERM domain-containing protein 8 isoform X1 [K23972]
* VEGFC (102280941): vascular endothelial growth factor C [K05449]
* 102281065: interferon beta [K05415]
* IKBKB (102281443): inhibitor of nuclear factor kappa-B kinase subunit beta [K07209; EC 2.7.11.10]
* CREB3L4 (102281505): cyclic AMP-responsive element-binding protein 3-like protein 4 isoform X1 [K09048]
* CREB1 (102281756): cyclic AMP-responsive element-binding protein 1 isoform X1 [K05870]
* CHUK (102281886): inhibitor of nuclear factor kappa-B kinase subunit alpha isoform X1 [K04467; EC 2.7.11.10]
* MMP14 (102281987): matrix metalloproteinase-14 [K07763; EC 3.4.24.80]
* 102282466: interferon beta-2 [K05415]
* IL1B (102282890): interleukin-1 beta [K04519]
* AKT1 (102283212): RAC-alpha serine/threonine-protein kinase [K04456; EC 2.7.11.1]
* CFLAR (102283650): CASP8 and FADD-like apoptosis regulator isoform X1 [K04724]
* RPS6KA5 (102283727): ribosomal protein S6 kinase alpha-5 isoform X1 [K04445; EC 2.7.11.1]
* ATF2 (102283891): cyclic AMP-dependent transcription factor ATF-2 isoform X1 [K04450]
* 102284581: interferon beta-3 [K05415]
* MAPK1 (102284931): mitogen-activated protein kinase 1 [K04371; EC 2.7.11.24]
* MAPK12 (102285848): LOW QUALITY PROTEIN: mitogen-activated protein kinase 12 [K04441; EC 2.7.11.24]
* TNFRSF1A (102285873): tumor necrosis factor receptor superfamily member 1A [K03158]
* RIPK3 (102285892): receptor-interacting serine/threonine-protein kinase 3 isoform X1 [K08847; EC 2.7.11.1]
* 102286351: interferon gamma inducible protein 47 [K17072]
* BIRC2 (102286771): baculoviral IAP repeat-containing protein 2 isoform X1 [K16060]
* PIK3R2 (102286868): phosphatidylinositol 3-kinase regulatory subunit beta [K02649]
* NFKB1 (102286969): nuclear factor NF-kappa-B p105 subunit isoform X1 [K02580]
* JAG1 (102287080): protein jagged-1 [K06052]
* MAP2K4 (102287278): dual specificity mitogen-activated protein kinase kinase 4 isoform X1 [K04430; EC 2.7.12.2]
* CASP3 (102287348): caspase-3 [K02187; EC 3.4.22.56]
* TRAF1 (102287586): TNF receptor-associated factor 1 isoform X1 [K03172]
* IL6 (102287919): interleukin-6 [K05405]
* IKBKG (102287968): NF-kappa-B essential modulator isoform X1 [K07210]
* ATF6B (102288212): cyclic AMP-dependent transcription factor ATF-6 beta isoform X4 [K09049]
* MMP3 (102288330): stromelysin-1 [K01394; EC 3.4.24.17]
* 102288402: intercellular adhesion molecule 1-like [K06490]
* MAPK11 (106701244): mitogen-activated protein kinase 11 isoform X1 [K04441; EC 2.7.11.24]
* CEBPB (138990391): CCAAT/enhancer-binding protein beta [K10048]

[Related pathways]
* MAPK signaling pathway; NF-kappa B signaling pathway; Ubiquitin mediated proteolysis; PI3K-Akt signaling pathway; Apoptosis
